Glycolysis in Bodo saltans

Class: Carbohydrate degradation. Proteins placed by automatic annotation (unreviewed entries).

Sub-pathway: D-glyceraldehyde 3-phosphate and glycerone phosphate from D-glucose
Step 1 of 4: hexokinase (EC 2.7.1.1); glucokinase (EC 2.7.1.2). Genes: BSAL_73805 (A0A0S4IU04)
  D-glucose + ATP = D-glucose 6-phosphate + ADP + H(+) [RHEA:17825]
  a D-hexose + ATP = a D-hexose 6-phosphate + ADP + H(+) [RHEA:22740]
  D-fructose + ATP = D-fructose 6-phosphate + ADP + H(+) [RHEA:16125]
Step 3 of 4: 6-phosphofructokinase (EC 2.7.1.11). Genes: BSAL_59050 (A0A0S4IQ47)
  beta-D-fructose 6-phosphate + ATP = beta-D-fructose 1,6-bisphosphate + ADP + H(+) [RHEA:16109]
Step 4 of 4: fructose-bisphosphate aldolase (EC 4.1.2.13). Genes: BSAL_75865 (A0A0S4IZJ5)
  beta-D-fructose 1,6-bisphosphate = D-glyceraldehyde 3-phosphate + dihydroxyacetone phosphate [RHEA:14729]

Sub-pathway: D-glyceraldehyde 3-phosphate from glycerone phosphate
Step 1 of 1: triose-phosphate isomerase (EC 5.3.1.1). Genes: BSAL_85785 (A0A0S4J0S4)
  D-glyceraldehyde 3-phosphate = dihydroxyacetone phosphate [RHEA:18585]

Sub-pathway: pyruvate from D-glyceraldehyde 3-phosphate
Step 1 of 5: glyceraldehyde-3-phosphate dehydrogenase (phosphorylating) (EC 1.2.1.12); glyceraldehyde-3-phosphate dehydrogenase (NAD(P)(+)) (phosphorylating) (EC 1.2.1.59). Genes: GAPDH (A1YE37), BSAL_66180 (A0A0S4IV72)
  D-glyceraldehyde 3-phosphate + phosphate + NAD(+) = (2R)-3-phospho-glyceroyl phosphate + NADH + H(+) [RHEA:10300]
Step 2 of 5: phosphoglycerate kinase (EC 2.7.2.3). Genes: BSAL_70390 (A0A0S4IVK9), BSAL_14730 (A0A0S4JE17), BSAL_29930 (A0A0S4JLJ4)
  (2R)-3-phosphoglycerate + ATP = (2R)-3-phospho-glyceroyl phosphate + ADP [RHEA:14801]
Step 5 of 5: pyruvate kinase (EC 2.7.1.40). Genes: BSAL_12615 (A0A0S4JHN6)
  pyruvate + ATP = phosphoenolpyruvate + ADP + H(+) [RHEA:18157]

Not placed at a step:
Other members. Genes: BSAL_54845 (A0A0S4IMK1), BSAL_60100 (A0A0S4IQJ6), BSAL_88625 (A0A0S4J8N5), BSAL_33550 (A0A0S4JJJ5)
